# glutaric aciduria type I pathway

Organism: Heterocephalus glaber
Source: Rat Genome Database Pathway Ontology annotations
Evidence codes: ISO sequence orthology

An autosomal recessive condition resulting from alterations in several metabolic pathways due to defects in the GCDH gene.

Genes annotated directly: ISO from SMPDB (24):
- Aadat (aminoadipate aminotransferase)
- Aass (aminoadipate-semialdehyde synthase)
- Acaa2 (acetyl-CoA acyltransferase 2)
- Acadl (acyl-CoA dehydrogenase long chain)
- Acadm (acyl-CoA dehydrogenase medium chain)
- Acads (acyl-CoA dehydrogenase short chain)
- Acadsb (acyl-CoA dehydrogenase short/branched chain)
- Acadvl (acyl-CoA dehydrogenase very long chain)
- Acat1 (acetyl-CoA acetyltransferase 1)
- Acsl1 (acyl-CoA synthetase long chain family member 1)
- Aldh7a1 (aldehyde dehydrogenase 7 family member A1)
- Cpt1a (carnitine palmitoyltransferase 1A)
- Cpt2 (carnitine palmitoyltransferase 2)
- Dhtkd1 (dehydrogenase E1 and transketolase domain containing 1)
- Dld (dihydrolipoamide dehydrogenase)
- Dlst (dihydrolipoamide S-succinyltransferase)
- Echs1 (enoyl-CoA hydratase, short chain 1)
- Gcdh (glutaryl-CoA dehydrogenase)
- Hadh (hydroxyacyl-CoA dehydrogenase)
- Hadha (hydroxyacyl-CoA dehydrogenase trifunctional multienzyme complex subunit alpha)
- Hadhb (hydroxyacyl-CoA dehydrogenase trifunctional multienzyme complex subunit beta)
- LOC101706049 (mitochondrial ornithine transporter 2)
- Pipox (pipecolic acid and sarcosine oxidase)
- Slc7a2 (solute carrier family 7 member 2)

Identifier: PW:0002306
Synonyms: glutaric acidemia I pathway; glutaric aciduria I pathway; glutaric aciduria type I disease pathway; glutaryl-CoA dehydrogenase deficiency pathway
Parent terms: is a brain disease pathway; is a inborn error of amino acid metabolism pathway
